panAsp_v1 (panAsp-GEM): Uptake reactions (Carbohydrates)
Organism: Aspergillus oryzae
27 reactions.

reaction | equation | compartment | EC | gene rule | PMID
Uptake of Maltose | ATP [cytoplasm] -> ADP [cytoplasm] + phosphate [cytoplasm] + maltose [extracellular] | several | - | - | - Closed in the default model.
Boundary reactions, extracellular, enters the system: D-glucose.
Boundary reactions, extracellular, closed by default: D-galactose; D-fructose; D-mannose; L-sorbose; D-arabinose; L-arabinose; D-ribose; D-ribulose; D-xylose; D-xylulose; L-xylulose; D-erythrose; lactose; pectate; cellotriose; cellobiose; cellulose; amylopectin; amylose; glycogen; starch; 1,3-beta-D-glucan; mannans; alpha-L-arabinan; xylans.